One subsystem of Gut microbiome atlas model msp_1613, a genome-scale metabolic model of unclassified Selenomonadaceae (metagenomic species pangenome msp_1613): 4 reactions.
The model file names no subsystems; reactions are grouped by the subsystem or pathway that their identifiers have in BiGG, VMH, KEGG or MetaCyc, so a group may be only a fragment of its pathway.

reaction | equation | compartment | EC | gene rule | PMID
L-Lysine carboxy-lyase | L-Lysine + H+ → CO2 + Cadaverine | cytosol | 4.1.1.18 | - | -
glutarate-semialdehyde:NAD+ oxidoreductase | H2O + NAD + 5-Oxopentanoate → NADH + 2 H+ + Glutarate | cytosol | 1.2.1.20 | - | -
5,10-Methylenetetrahydrofolate:glycine hydroxymethyltransferase | Glycine + 4-Trimethylammoniobutanal ⇌ 3-Hydroxy-N6,N6,N6-trimethyl-L-lysine | cytosol | 2.1.2.1, 4.1.2.- | - | -
D-Lysine:2-oxocarboxylate aminotransferase | D-Lysine + 2-Oxo acid ⇌ H+ + 2-Oxo-6-aminocaproate + D-Amino acid | cytosol | 2.6.1.21 | - | -

Subsystem: Lysine degradation